Methylglyoxal Metabolism in Piscirickettsia litoralis Y2
Subsystem of EMBL GEMs Piscirickettsia litoralis Y2, a genome-scale metabolic model of Piscirickettsia litoralis Y2. It holds 4 reactions and 3 genes.
The model file names no subsystems; reactions are grouped by the subsystem or pathway that their identifiers have in BiGG, VMH, KEGG or MetaCyc, so a group may be only a fragment of its pathway.

1. Methylglyoxal synthase (MGSA), EC 4.2.3.3
   Dihydroxyacetone phosphate => Methylglyoxal + Phosphate  (cytosol)
   Genes: none (spontaneous)

2. L-Lactaldehyde:NADP+ 1-oxidoreductase (LALDO3), EC 1.2.1.49
   H+ + Methylglyoxal + NADPH => L-Lactaldehyde + NADP+  (cytosol)

3. Lactoylglutathione lyase (LGTHL), EC 4.4.1.5
   Reduced glutathione + Methylglyoxal => (R)-S-Lactoylglutathione  (cytosol)
   Genes: WP_069313894.1

4. Hydroxyacylglutathione hydrolase (GLYOX), EC 3.1.2.6
   H2O + (R)-S-Lactoylglutathione => Reduced glutathione + H+ + D-Lactate  (cytosol)
   Genes: WP_069312901.1 or WP_069313075.1